# Arginine biosynthesis - Paenarthrobacter aurescens
KEGG pathway aau00220
Organism: Paenarthrobacter aurescens (Prokaryotes > Bacteria > Actinomycetota > Paenarthrobacter)
Projected from a reference pathway through KEGG orthologs, so not all of it need apply to this organism.
Class: Metabolism > Amino acid metabolism

Ornithine biosynthesis, glutamate => ornithine (module M00028, complete in this genome)
Step 1: L-Glutamate => N-Acetyl-L-glutamate. Acetyl-CoA + L-Glutamate <=> CoA + N-Acetyl-L-glutamate (R00259, EC 2.3.1.1). Catalysed by amino-acid N-acetyltransferase: AAur_0170; glutamate N-acetyltransferase / amino-acid N-acetyltransferase: argJ (AAur_1632); N-acetylglutamate synthase: AAur_2286.
Step 2: N-Acetyl-L-glutamate => N-Acetyl-L-glutamate 5-phosphate. ATP + N-Acetyl-L-glutamate <=> ADP + N-Acetyl-L-glutamate 5-phosphate (R02649, EC 2.7.2.8). Catalysed by acetylglutamate kinase: argB (AAur_1633).
Step 3: N-Acetyl-L-glutamate 5-phosphate => N-Acetyl-L-glutamate 5-semialdehyde. N-Acetyl-L-glutamate 5-semialdehyde + Orthophosphate + NADP+ <=> N-Acetyl-L-glutamate 5-phosphate + NADPH + H+ (R03443, EC 1.2.1.38). Catalysed by N-acetyl-gamma-glutamyl-phosphate reductase: argC (AAur_1631).
Step 4: N-Acetyl-L-glutamate 5-semialdehyde => N-Acetylornithine. N-Acetylornithine + 2-Oxoglutarate <=> N-Acetyl-L-glutamate 5-semialdehyde + L-Glutamate (R02283, EC 2.6.1.11). Catalysed by acetylornithine/N-succinyldiaminopimelate aminotransferase: argD (AAur_1634).
Step 5: N-Acetylornithine <=> L-Ornithine. N-Acetylornithine + L-Glutamate <=> L-Ornithine + N-Acetyl-L-glutamate (R02282, EC 2.3.1.35). Catalysed by glutamate N-acetyltransferase / amino-acid N-acetyltransferase: argJ.

Arginine biosynthesis, ornithine => arginine (module M00844, complete in this genome)
Step 1: Carbamoyl phosphate + L-Ornithine => L-Citrulline. Carbamoyl phosphate + L-Ornithine <=> Orthophosphate + L-Citrulline (R01398, EC 2.1.3.3). Catalysed by ornithine carbamoyltransferase: argF (AAur_1635).
Step 2: L-Citrulline + L-Aspartate => N-(L-Arginino)succinate. ATP + L-Citrulline + L-Aspartate <=> AMP + Diphosphate + N-(L-Arginino)succinate (R01954, EC 6.3.4.5). Catalysed by argininosuccinate synthase: argG (AAur_1637).
Step 3: N-(L-Arginino)succinate => L-Arginine + Fumarate. N-(L-Arginino)succinate <=> Fumarate + L-Arginine (R01086, EC 4.3.2.1). Catalysed by argininosuccinate lyase: argH (AAur_1638).

Ornithine-ammonia cycle (module M00978, partly present)
Step 1: Ammonia => L-Glutamine. ATP + L-Glutamate + Ammonia <=> ADP + Orthophosphate + L-Glutamine (R00253, EC 6.3.1.2). Catalysed by glutamine synthetase: glnA (AAur_1731), glnA (AAur_1744), ipuC (AAur_pTC10069), ipuC (AAur_pTC20213).
Step 2: L-Glutamine => Carbamoyl phosphate. 2 ATP + L-Glutamine + HCO3- + H2O <=> 2 ADP + Orthophosphate + L-Glutamate + Carbamoyl phosphate (R00575, EC 6.3.5.5). Catalysed by carbamoyl-phosphate synthase large subunit: carB (AAur_2265); carbamoyl-phosphate synthase small subunit: carA (AAur_2266).
Step 3: Carbamoyl phosphate => L-Citrulline. Reaction R01398 (argF), as in step 1 of module M00844.
Step 4: L-Citrulline => N-(L-Arginino)succinate. Reaction R01954 (argG), as in step 2 of module M00844.
Step 5: N-(L-Arginino)succinate => L-Arginine. Reaction R01086 (argH), as in step 3 of module M00844.
Step 6: L-Arginine => CO2 + Ammonia. Reaction R13308. No gene is listed for this step.

Further reactions
- Ammonia <=> Carbamoyl phosphate. ATP + Ammonia + HCO3- <=> ADP + Carbamoyl phosphate + H2O (R00150, EC 2.7.2.2). Catalysed by carbamate kinase: AAur_pTC10213.
- L-Glutamate <=> Ammonia. L-Glutamate + NADP+ + H2O <=> 2-Oxoglutarate + Ammonia + NADPH + H+ (R00248, EC 1.4.1.4). Catalysed by glutamate dehydrogenase (NADP+): gdhA (AAur_3325).
- L-Glutamine => Ammonia. L-Glutamine + H2O <=> L-Glutamate + Ammonia (R00256, EC 3.5.1.2, 6.3.5.5). Catalysed by glutaminase: AAur_0360, AAur_3079; carbamoyl-phosphate synthase large subunit: carB; carbamoyl-phosphate synthase small subunit: carA; phosphoribosylformylglycinamidine synthase subunit PurQ / glutaminase: purQ (AAur_0630).
- Urea <=> Urea-1-carboxylate. ATP + Urea + HCO3- <=> ADP + Orthophosphate + Urea-1-carboxylate (R00774, EC 6.3.4.6). Catalysed by urea/guanidine carboxylase: uca (AAur_0187).
- Urea-1-carboxylate => CO2. Urea-1-carboxylate + H2O <=> 2 CO2 + 2 Ammonia (R00005, EC 3.5.1.54). Catalysed by allophanate hydrolase: atzF (AAur_0186).
- Urea => Ammonia + HCO3-. Urea + 2 H2O <=> HCO3- + 2 Ammonia (R13420, EC 3.5.1.5). Catalysed by urease subunit alpha: ureC (AAur_0216); urease subunit beta: ureB (AAur_0215); urease subunit gamma: ureA (AAur_0214).
- 2-Oxoglutarate => L-Glutamate. L-Alanine + 2-Oxoglutarate <=> Pyruvate + L-Glutamate (R00258, EC 2.6.1.2). Catalysed by alanine-synthesizing transaminase: AAur_2813, AAur_3618.
- 2-Oxoglutarate => L-Glutamate. L-Aspartate + 2-Oxoglutarate <=> Oxaloacetate + L-Glutamate (R00355, EC 2.6.1.1). Catalysed by aspartate aminotransferase: aspC (AAur_1564), AAur_2969, AAur_3909.

Compounds on the reference map, across all species
CO2; Ammonia; L-Glutamate; 2-Oxoglutarate; L-Aspartate; L-Arginine; L-Glutamine; L-Ornithine; Urea; Fumarate; Carbamoyl phosphate; HCO3-; L-Citrulline; N-Acetylornithine; N-Acetyl-L-glutamate; Urea-1-carboxylate; N-Acetyl-L-glutamate 5-semialdehyde; N-(L-Arginino)succinate; N-Acetyl-L-glutamate 5-phosphate; N-Acetyl-L-citrulline; LysW-L-glutamate; LysW-L-glutamyl 5-phosphate; LysW-L-glutamate 5-semialdehyde; LysW-L-ornithine

Modules complete in this genome
- Ornithine biosynthesis, glutamate => ornithine (M00028)
- Arginine biosynthesis, ornithine => arginine (M00844)

Related pathways
- Citrate cycle (TCA cycle); Pyrimidine metabolism; Alanine, aspartate and glutamate metabolism; Arginine and proline metabolism; D-Amino acid metabolism; Nitrogen metabolism
